A KEGG organism pathway
Organism: Cydia strobilella (spruce-seed moth) (Eukaryotes > Animals > Insects > Lepidoptera)
Genes are placed on KEGG's reference pathway by orthology. The organism may not use every step.

Reaction sequence 1:
(1) 3-Phospho-D-glycerate <=> 3-Phosphonooxypyruvate. 3-Phospho-D-glycerate + NAD+ <=> 3-Phosphonooxypyruvate + NADH + H+ (R01513, EC 1.1.1.95). Catalysed by D-3-phosphoglycerate dehydrogenase / 2-oxoglutarate reductase: 134754383.
(2) 3-Phosphonooxypyruvate <=> O-Phospho-L-serine. O-Phospho-L-serine + 2-Oxoglutarate <=> 3-Phosphonooxypyruvate + L-Glutamate (R04173, EC 2.6.1.52). Catalysed by phosphoserine aminotransferase: Psat1 (134743614).
(3) O-Phospho-L-serine => L-Serine. O-Phospho-L-serine + H2O <=> L-Serine + Orthophosphate (R00582, EC 3.1.3.3). Catalysed by phosphoserine phosphatase: aay (134746216).

Reaction sequence 2:
(1) Glycine + Lipoylprotein <=> [Protein]-S8-aminomethyldihydrolipoyllysine + CO2 (R03425, EC 1.4.4.2). Catalysed by glycine cleavage system P protein (glycine dehydrogenase): 134742997.
(2) [Protein]-S8-aminomethyldihydrolipoyllysine + Tetrahydrofolate <=> Dihydrolipoylprotein + 5,10-Methylenetetrahydrofolate + Ammonia (R04125, EC 2.1.2.10). Catalysed by glycine cleavage system T protein (aminomethyltransferase): 134756024.
(3) Dihydrolipoylprotein => Lipoylprotein. Dihydrolipoylprotein + NAD+ <=> Lipoylprotein + NADH + H+ (R03815, EC 1.8.1.4). Catalysed by dihydrolipoyl dehydrogenase: DLDH (134743092).
(4) From the substrate of step 2: Glycine + Tetrahydrofolate => Ammonia + 5,10-Methylenetetrahydrofolate. Glycine + Tetrahydrofolate + NAD+ <=> 5,10-Methylenetetrahydrofolate + Ammonia + CO2 + NADH + H+ (R01221, EC 1.4.1.27). Catalysed by glycine cleavage system P protein (glycine dehydrogenase): 134742997; dihydrolipoyl dehydrogenase: DLDH; glycine cleavage system T protein (aminomethyltransferase): 134756024; glycine cleavage system H protein: ppl (134745321).

Reaction sequence 3:
(1) L-Serine + L-Homocysteine => L-Cystathionine. L-Serine + L-Homocysteine <=> L-Cystathionine + H2O (R01290, EC 4.2.1.22). Catalysed by cystathionine beta-synthase: 134748299, 134748533.
(2) L-Cystathionine <=> L-Cysteine. L-Cystathionine + H2O <=> L-Cysteine + Ammonia + 2-Oxobutanoate (R01001, EC 4.4.1.1). Catalysed by cystathionine gamma-lyase: Cth (134755778).

Further reactions:
- Glycine <=> L-Serine. 5,10-Methylenetetrahydrofolate + Glycine + H2O <=> Tetrahydrofolate + L-Serine (R00945, EC 2.1.2.1). Catalysed by glycine hydroxymethyltransferase: Shmt (134744427).
- L-Serine => Pyruvate. L-Serine <=> Pyruvate + Ammonia (R00220, EC 4.3.1.19). Catalysed by threonine dehydratase: 134748181, 134748307, 134748450, 134748663.
- Sarcosine => Glycine. Sarcosine + Tetrahydrofolate + Electron-transferring flavoprotein <=> Glycine + 5,10-Methylenetetrahydrofolate + Reduced electron-transferring flavoprotein (R00611, EC 1.5.8.3). Catalysed by sarcosine dehydrogenase: Sardh (134754995).
- Betaine aldehyde => Betaine. Betaine aldehyde + NAD+ + H2O <=> Betaine + NADH + 2 H+ (R02565, EC 1.2.1.8). Catalysed by aldehyde dehydrogenase family 7 member A1: Aldh7A1 (134742024).
- Betaine aldehyde => Betaine. Betaine aldehyde + NADP+ + H2O <=> Betaine + NADPH + 2 H+ (R02566, EC 1.2.1.8). Catalysed by aldehyde dehydrogenase family 7 member A1: Aldh7A1.
- L-Threonine <=> Glycine. L-Threonine <=> Glycine + Acetaldehyde (R00751, EC 4.1.2.48). Catalysed by threonine aldolase: 134744113.
- Glycine => Glyoxylate. Glycine + H2O + Oxygen <=> Glyoxylate + Ammonia + Hydrogen peroxide (R00366, EC 1.4.3.3). Catalysed by D-amino-acid oxidase: Daao2 (134749104).
- Glycine <=> Sarcosine. S-Adenosyl-L-methionine + Glycine <=> S-Adenosyl-L-homocysteine + Sarcosine (R00367, EC 2.1.1.20). Catalysed by glycine N-methyltransferase: 134741313.
- Glycine <=> L-2-Amino-3-oxobutanoic acid. Acetyl-CoA + Glycine <=> CoA + L-2-Amino-3-oxobutanoic acid (R00371, EC 2.3.1.29). Catalysed by glycine C-acetyltransferase: Gcat (134749281).
- Aminoacetone => Methylglyoxal. Aminoacetone + H2O + Oxygen <=> Methylglyoxal + Ammonia + Hydrogen peroxide (R02529, EC 1.4.3.4). Catalysed by monoamine oxidase: shps (134755615).
- Glycine <=> Glyoxylate. Glycine + 2-Oxoglutarate <=> Glyoxylate + L-Glutamate (R00372, EC 2.6.1.44). Catalysed by alanine-glyoxylate transaminase / (R)-3-amino-2-methylpropionate-pyruvate transaminase: 134745659; alanine-glyoxylate transaminase / serine-glyoxylate transaminase / serine-pyruvate transaminase: Agxt (134746089), 134751269.
- Glycine => 5-Aminolevulinate. Succinyl-CoA + Glycine <=> 5-Aminolevulinate + CoA + CO2 (R00830, EC 2.3.1.37). Catalysed by 5-aminolevulinate synthase: Alas (134743701).
- Glycine <=> L-Allothreonine. L-Allothreonine <=> Glycine + Acetaldehyde (R06171, EC 4.1.2.48). Catalysed by threonine aldolase: 134744113.
- L-Threonine => 2-Oxobutanoate. L-Threonine <=> 2-Oxobutanoate + Ammonia (R00996, EC 4.3.1.19). Catalysed by threonine dehydratase: 134748181, 134748307, 134748450, 134748663.
- L-Threonine => L-2-Amino-3-oxobutanoic acid. L-Threonine + NAD+ <=> L-2-Amino-3-oxobutanoic acid + NADH + H+ (R01465, EC 1.1.1.103). Catalysed by threonine 3-dehydrogenase: Tdh (134741005).
- L-Serine <=> Hydroxypyruvate. L-Serine + Pyruvate <=> Hydroxypyruvate + L-Alanine (R00585, EC 2.6.1.51). Catalysed by alanine-glyoxylate transaminase / serine-glyoxylate transaminase / serine-pyruvate transaminase: Agxt, 134751269.
- L-Serine <=> Glycine. L-Serine + Glyoxylate <=> Hydroxypyruvate + Glycine (R00588, EC 2.6.1.45). Catalysed by alanine-glyoxylate transaminase / serine-glyoxylate transaminase / serine-pyruvate transaminase: Agxt, 134751269.
- L-Serine => L-Cysteine. L-Serine + Hydrogen sulfide <=> L-Cysteine + H2O (R00891, EC 4.2.1.22). Catalysed by cystathionine beta-synthase: 134748299, 134748533.
- D-Glycerate <=> Hydroxypyruvate. D-Glycerate + NAD+ <=> Hydroxypyruvate + NADH + H+ (R01388, EC 1.1.1.81). Catalysed by glyoxylate/hydroxypyruvate reductase: 134746440, 134746493, 134746958.
- D-Glycerate <=> Hydroxypyruvate. D-Glycerate + NADP+ <=> Hydroxypyruvate + NADPH + H+ (R01392, EC 1.1.1.79, 1.1.1.81). Catalysed by glyoxylate/hydroxypyruvate reductase: 134746440, 134746493, 134746958.
- D-Glycerate => 2-Phospho-D-glycerate. D-Glycerate + ATP <=> 2-Phospho-D-glycerate + ADP (R08572, EC 2.7.1.165). Catalysed by glycerate 2-kinase: 134750724.
- 2-Phospho-D-glycerate <=> 3-Phospho-D-glycerate (R01518, EC 5.4.2.11). Catalysed by 2,3-bisphosphoglycerate-dependent phosphoglycerate mutase: Pglym (134750054), 134750055.

Name of this pathway: Glycine, serine and threonine metabolism - Cydia strobilella (spruce-seed moth)
KEGG pathway cstb00260
Class: Metabolism > Amino acid metabolism

Modules complete in this genome:
- Serine biosynthesis, glycerate-3P => serine (M00020)
- Cysteine biosynthesis, homocysteine + serine => cysteine (M00338)
- Glycine cleavage system (M00621)
